Organism: Beta vulgaris subsp. vulgaris
Source: MapMan bin assignment (MapMan store resource 534)

Ribonuclease activities (7):
bv4_080010_iyhk, bv4_089050_xnaz, bv5_110480_qpat, bv6_133310_sknd, bv6_152480_unuh, bv8_201230_rrqs, bv_009090_mqen

Mitochondrial mRNA stabilisation (2):
bv4_082320_chwj, bv9_219710_cprz

Plastidial mRNA stabilisation (13):
bv8_188130_uqyq, bv_007510_faer, bv5_125670_izak, bv5_112160_kqmc, bv7_161820_asem, bv1_010370_ptdx, bv8_190510_hnhm, bv7_177110_dcmt, bv1_021270_jkax, bv5_108640_czuy, bv8_198400_xdmy, bv3_054180_pcrr, bv8_184460_orco

MapMan bin: RNA processing > organelle machinery > RNA homeostasis
Identifier: 16.6.3
Parent bin: RNA processing > organelle machinery
Child terms with annotated genes: RNA processing > organelle machinery > RNA homeostasis > ribonuclease activities (7); RNA processing > organelle machinery > RNA homeostasis > mitochondrial mRNA stabilisation (2); RNA processing > organelle machinery > RNA homeostasis > plastidial mRNA stabilisation (13)
